A KEGG organism pathway
Organism: Dickeya fangzhongdai DSM 101947 (Prokaryotes > Bacteria > Enterobacteria > Dickeya)
The steps and any description are KEGG's general ones. This genome's genes are matched to them by orthology.

## Reaction sequence 1 (genes listed for only part of it)
1) Palmitoyl-CoA => trans-Hexadec-2-enoyl-CoA. Palmitoyl-CoA + FAD <=> trans-Hexadec-2-enoyl-CoA + FADH2 (R01279, EC 1.3.99.-). Catalysed by acyl-CoA dehydrogenase: fadE (CVE23_17345).
2) trans-Hexadec-2-enoyl-CoA <=> (S)-3-Hydroxyhexadecanoyl-CoA. (S)-3-Hydroxyhexadecanoyl-CoA <=> trans-Hexadec-2-enoyl-CoA + H2O (R04738, EC 4.2.1.17). Catalysed by 3-hydroxyacyl-CoA dehydrogenase / enoyl-CoA hydratase / 3-hydroxybutyryl-CoA epimerase: CVE23_15005; 3-hydroxyacyl-CoA dehydrogenase / enoyl-CoA hydratase / 3-hydroxybutyryl-CoA epimerase / enoyl-CoA isomerase: CVE23_01060.
3) (S)-3-Hydroxyhexadecanoyl-CoA <=> 3-Oxopalmitoyl-CoA. (S)-3-Hydroxyhexadecanoyl-CoA + NAD+ <=> 3-Oxopalmitoyl-CoA + NADH + H+ (R04737, EC 1.1.1.35). Catalysed by 3-hydroxyacyl-CoA dehydrogenase / enoyl-CoA hydratase / 3-hydroxybutyryl-CoA epimerase: CVE23_15005; 3-hydroxyacyl-CoA dehydrogenase / enoyl-CoA hydratase / 3-hydroxybutyryl-CoA epimerase / enoyl-CoA isomerase: CVE23_01060.
4) 3-Oxopalmitoyl-CoA <=> Tetradecanoyl-CoA + Acetyl-CoA. Tetradecanoyl-CoA + Acetyl-CoA <=> CoA + 3-Oxopalmitoyl-CoA (R03991, EC 2.3.1.16). Catalysed by acetyl-CoA acyltransferase: CVE23_01055, CVE23_15010.
5) Tetradecanoyl-CoA => trans-Tetradec-2-enoyl-CoA. Tetradecanoyl-CoA + FAD <=> trans-Tetradec-2-enoyl-CoA + FADH2 (R03990, EC 1.3.99.-). Catalysed by acyl-CoA dehydrogenase: fadE.
6) trans-Tetradec-2-enoyl-CoA <=> (S)-3-Hydroxytetradecanoyl-CoA. (S)-3-Hydroxytetradecanoyl-CoA <=> trans-Tetradec-2-enoyl-CoA + H2O (R04740, EC 4.2.1.17). Catalysed by 3-hydroxyacyl-CoA dehydrogenase / enoyl-CoA hydratase / 3-hydroxybutyryl-CoA epimerase: CVE23_15005; 3-hydroxyacyl-CoA dehydrogenase / enoyl-CoA hydratase / 3-hydroxybutyryl-CoA epimerase / enoyl-CoA isomerase: CVE23_01060.
7) (S)-3-Hydroxytetradecanoyl-CoA <=> 3-Oxotetradecanoyl-CoA. (S)-3-Hydroxytetradecanoyl-CoA + NAD+ <=> 3-Oxotetradecanoyl-CoA + NADH (R04739, EC 1.1.1.35). Catalysed by 3-hydroxyacyl-CoA dehydrogenase / enoyl-CoA hydratase / 3-hydroxybutyryl-CoA epimerase: CVE23_15005; 3-hydroxyacyl-CoA dehydrogenase / enoyl-CoA hydratase / 3-hydroxybutyryl-CoA epimerase / enoyl-CoA isomerase: CVE23_01060.
8) 3-Oxotetradecanoyl-CoA <=> Lauroyl-CoA + Acetyl-CoA. Lauroyl-CoA + Acetyl-CoA <=> CoA + 3-Oxotetradecanoyl-CoA (R03858, EC 2.3.1.16). Catalysed by acetyl-CoA acyltransferase: CVE23_01055, CVE23_15010.
9) Lauroyl-CoA => 2-trans-Dodecenoyl-CoA. Lauroyl-CoA + FAD <=> 2-trans-Dodecenoyl-CoA + FADH2 (R03857, EC 1.3.99.-). Catalysed by acyl-CoA dehydrogenase: fadE.
10) 2-trans-Dodecenoyl-CoA <=> (S)-3-Hydroxydodecanoyl-CoA. (S)-3-Hydroxydodecanoyl-CoA <=> 2-trans-Dodecenoyl-CoA + H2O (R04170, EC 4.2.1.17). Catalysed by 3-hydroxyacyl-CoA dehydrogenase / enoyl-CoA hydratase / 3-hydroxybutyryl-CoA epimerase: CVE23_15005; 3-hydroxyacyl-CoA dehydrogenase / enoyl-CoA hydratase / 3-hydroxybutyryl-CoA epimerase / enoyl-CoA isomerase: CVE23_01060.
11) (S)-3-Hydroxydodecanoyl-CoA <=> 3-Oxododecanoyl-CoA. (S)-3-Hydroxydodecanoyl-CoA + NAD+ <=> 3-Oxododecanoyl-CoA + NADH + H+ (R04741, EC 1.1.1.35). Catalysed by 3-hydroxyacyl-CoA dehydrogenase / enoyl-CoA hydratase / 3-hydroxybutyryl-CoA epimerase: CVE23_15005; 3-hydroxyacyl-CoA dehydrogenase / enoyl-CoA hydratase / 3-hydroxybutyryl-CoA epimerase / enoyl-CoA isomerase: CVE23_01060.
12) 3-Oxododecanoyl-CoA <=> Decanoyl-CoA + Acetyl-CoA. Decanoyl-CoA + Acetyl-CoA <=> CoA + 3-Oxododecanoyl-CoA (R04742, EC 2.3.1.16). Catalysed by acetyl-CoA acyltransferase: CVE23_01055, CVE23_15010.
13) Decanoyl-CoA => trans-Dec-2-enoyl-CoA. Decanoyl-CoA + FAD <=> trans-Dec-2-enoyl-CoA + FADH2 (R04754, EC 1.3.99.-). Catalysed by acyl-CoA dehydrogenase: fadE.
14) trans-Dec-2-enoyl-CoA <=> (S)-Hydroxydecanoyl-CoA. (S)-Hydroxydecanoyl-CoA <=> trans-Dec-2-enoyl-CoA + H2O (R04744, EC 4.2.1.17). Catalysed by 3-hydroxyacyl-CoA dehydrogenase / enoyl-CoA hydratase / 3-hydroxybutyryl-CoA epimerase: CVE23_15005; 3-hydroxyacyl-CoA dehydrogenase / enoyl-CoA hydratase / 3-hydroxybutyryl-CoA epimerase / enoyl-CoA isomerase: CVE23_01060.
15) (S)-Hydroxydecanoyl-CoA <=> 3-Oxodecanoyl-CoA. Reaction R04743. No gene is listed for this step.
16) 3-Oxodecanoyl-CoA <=> Octanoyl-CoA + Acetyl-CoA. Octanoyl-CoA + Acetyl-CoA <=> CoA + 3-Oxodecanoyl-CoA (R03778, EC 2.3.1.16). Catalysed by acetyl-CoA acyltransferase: CVE23_01055, CVE23_15010.
17) Octanoyl-CoA => trans-Oct-2-enoyl-CoA. Octanoyl-CoA + FAD <=> trans-Oct-2-enoyl-CoA + FADH2 (R03777, EC 1.3.99.-). Catalysed by acyl-CoA dehydrogenase: fadE.
18) trans-Oct-2-enoyl-CoA <=> (S)-3-Hydroxyoctanoyl-CoA. (S)-3-Hydroxyoctanoyl-CoA <=> trans-Oct-2-enoyl-CoA + H2O (R04746, EC 4.2.1.17). Catalysed by 3-hydroxyacyl-CoA dehydrogenase / enoyl-CoA hydratase / 3-hydroxybutyryl-CoA epimerase: CVE23_15005; 3-hydroxyacyl-CoA dehydrogenase / enoyl-CoA hydratase / 3-hydroxybutyryl-CoA epimerase / enoyl-CoA isomerase: CVE23_01060.
19) (S)-3-Hydroxyoctanoyl-CoA <=> 3-Oxooctanoyl-CoA. (S)-3-Hydroxyoctanoyl-CoA + NAD+ <=> 3-Oxooctanoyl-CoA + NADH + H+ (R04745, EC 1.1.1.35). Catalysed by 3-hydroxyacyl-CoA dehydrogenase / enoyl-CoA hydratase / 3-hydroxybutyryl-CoA epimerase: CVE23_15005; 3-hydroxyacyl-CoA dehydrogenase / enoyl-CoA hydratase / 3-hydroxybutyryl-CoA epimerase / enoyl-CoA isomerase: CVE23_01060.
20) 3-Oxooctanoyl-CoA <=> Hexanoyl-CoA + Acetyl-CoA. Hexanoyl-CoA + Acetyl-CoA <=> CoA + 3-Oxooctanoyl-CoA (R04747, EC 2.3.1.16). Catalysed by acetyl-CoA acyltransferase: CVE23_01055, CVE23_15010.
21) Hexanoyl-CoA => trans-Hex-2-enoyl-CoA. Hexanoyl-CoA + FAD <=> trans-Hex-2-enoyl-CoA + FADH2 (R04751, EC 1.3.99.-). Catalysed by acyl-CoA dehydrogenase: fadE.
22) trans-Hex-2-enoyl-CoA <=> (S)-Hydroxyhexanoyl-CoA. (S)-Hydroxyhexanoyl-CoA <=> trans-Hex-2-enoyl-CoA + H2O (R04749, EC 4.2.1.17). Catalysed by 3-hydroxyacyl-CoA dehydrogenase / enoyl-CoA hydratase / 3-hydroxybutyryl-CoA epimerase: CVE23_15005; 3-hydroxyacyl-CoA dehydrogenase / enoyl-CoA hydratase / 3-hydroxybutyryl-CoA epimerase / enoyl-CoA isomerase: CVE23_01060.
23) (S)-Hydroxyhexanoyl-CoA <=> 3-Oxohexanoyl-CoA. (S)-Hydroxyhexanoyl-CoA + NAD+ <=> 3-Oxohexanoyl-CoA + NADH + H+ (R04748, EC 1.1.1.35). Catalysed by 3-hydroxyacyl-CoA dehydrogenase / enoyl-CoA hydratase / 3-hydroxybutyryl-CoA epimerase: CVE23_15005; 3-hydroxyacyl-CoA dehydrogenase / enoyl-CoA hydratase / 3-hydroxybutyryl-CoA epimerase / enoyl-CoA isomerase: CVE23_01060.
24) 3-Oxohexanoyl-CoA <=> Butanoyl-CoA + Acetyl-CoA. Acetyl-CoA + Butanoyl-CoA <=> CoA + 3-Oxohexanoyl-CoA (R01177, EC 2.3.1.16). Catalysed by acetyl-CoA acyltransferase: CVE23_01055, CVE23_15010.
25) Butanoyl-CoA => Crotonoyl-CoA. Butanoyl-CoA + FAD <=> FADH2 + Crotonoyl-CoA (R01175, EC 1.3.99.-). Catalysed by acyl-CoA dehydrogenase: fadE.
26) Crotonoyl-CoA <=> (S)-3-Hydroxybutanoyl-CoA. (S)-3-Hydroxybutanoyl-CoA <=> Crotonoyl-CoA + H2O (R03026, EC 4.2.1.17). Catalysed by 3-hydroxyacyl-CoA dehydrogenase / enoyl-CoA hydratase / 3-hydroxybutyryl-CoA epimerase: CVE23_15005; 3-hydroxyacyl-CoA dehydrogenase / enoyl-CoA hydratase / 3-hydroxybutyryl-CoA epimerase / enoyl-CoA isomerase: CVE23_01060.
27) (S)-3-Hydroxybutanoyl-CoA <=> Acetoacetyl-CoA. (S)-3-Hydroxybutanoyl-CoA + NAD+ <=> Acetoacetyl-CoA + NADH + H+ (R01975, EC 1.1.1.35). Catalysed by 3-hydroxyacyl-CoA dehydrogenase / enoyl-CoA hydratase / 3-hydroxybutyryl-CoA epimerase: CVE23_15005; 3-hydroxyacyl-CoA dehydrogenase / enoyl-CoA hydratase / 3-hydroxybutyryl-CoA epimerase / enoyl-CoA isomerase: CVE23_01060.
28) Acetoacetyl-CoA <=> Acetyl-CoA. 2 Acetyl-CoA <=> CoA + Acetoacetyl-CoA (R00238, EC 2.3.1.16). Catalysed by acetyl-CoA acyltransferase: CVE23_01055, CVE23_15010.

## Further reactions
- Hexadecanoic acid <=> Palmitoyl-CoA. ATP + Hexadecanoic acid + CoA <=> AMP + Palmitoyl-CoA + Diphosphate (R01280, EC 6.2.1.3). Catalysed by long-chain-fatty-acid---CoA ligase: CVE23_11805, CVE23_18925.
- (S)-3-Hydroxybutanoyl-CoA <=> (R)-3-Hydroxybutanoyl-CoA (R03276, EC 5.1.2.3). Catalysed by 3-hydroxyacyl-CoA dehydrogenase / enoyl-CoA hydratase / 3-hydroxybutyryl-CoA epimerase: CVE23_15005; 3-hydroxyacyl-CoA dehydrogenase / enoyl-CoA hydratase / 3-hydroxybutyryl-CoA epimerase / enoyl-CoA isomerase: CVE23_01060.
- Acyl-carrier protein + Long-chain fatty acid <=> Long-chain acyl-[acyl-carrier protein]. ATP + Long-chain fatty acid + Acyl-carrier protein <=> AMP + Diphosphate + Long-chain acyl-[acyl-carrier protein] (R01406, EC 6.2.1.20). Catalysed by acyl-[acyl-carrier-protein]-phospholipid O-acyltransferase / long-chain-fatty-acid--[acyl-carrier-protein] ligase: CVE23_18095.
- cis,cis-3,6-Dodecadienoyl-CoA <=> trans,cis-Lauro-2,6-dienoyl-CoA (R04756, EC 5.3.3.8). Catalysed by 3-hydroxyacyl-CoA dehydrogenase / enoyl-CoA hydratase / 3-hydroxybutyryl-CoA epimerase / enoyl-CoA isomerase: CVE23_01060.
- Primary alcohol <=> Aldehyde. Primary alcohol + NAD+ <=> Aldehyde + NADH + H+ (R00623, EC 1.1.1.1). Catalysed by S-(hydroxymethyl)glutathione dehydrogenase / alcohol dehydrogenase: CVE23_09720; acetaldehyde dehydrogenase / alcohol dehydrogenase: CVE23_10905; alcohol dehydrogenase: CVE23_12525.

## Compounds on the reference map, across all species
CoA; Acetyl-CoA; Aldehyde; Butanoyl-CoA; Palmitoyl-CoA; Fatty acid; Primary alcohol; Acyl-carrier protein; Hexadecanoic acid; Acetoacetyl-CoA; Reduced rubredoxin; Oxidized rubredoxin; Glutarate; Hexadecanal; Glutaryl-CoA; Long-chain fatty acid; 1-Hexadecanol; Crotonoyl-CoA; (S)-3-Hydroxybutanoyl-CoA; Alkane; Lauroyl-CoA; Octanoyl-CoA; Tetradecanoyl-CoA; L-Palmitoylcarnitine; 2-trans-Dodecenoyl-CoA; omega-Hydroxy fatty acid; (R)-3-Hydroxybutanoyl-CoA; alpha-Hydroxy fatty acid; (S)-3-Hydroxyhexadecanoyl-CoA; 3-Oxopalmitoyl-CoA; (S)-3-Hydroxytetradecanoyl-CoA; 3-Oxotetradecanoyl-CoA; (S)-3-Hydroxydodecanoyl-CoA; 3-Oxododecanoyl-CoA; (S)-Hydroxydecanoyl-CoA; 3-Oxodecanoyl-CoA; (S)-3-Hydroxyoctanoyl-CoA; 3-Oxooctanoyl-CoA; (S)-Hydroxyhexanoyl-CoA; 3-Oxohexanoyl-CoA; Hexanoyl-CoA; trans-Hex-2-enoyl-CoA; trans-Hexadec-2-enoyl-CoA; trans-Tetradec-2-enoyl-CoA; Decanoyl-CoA; trans-Dec-2-enoyl-CoA; trans-Oct-2-enoyl-CoA; trans,cis-Lauro-2,6-dienoyl-CoA; cis,cis-3,6-Dodecadienoyl-CoA; Long-chain acyl-[acyl-carrier protein]

This pathway is Fatty acid degradation - Dickeya fangzhongdai DSM 101947.
KEGG pathway dfn00071
Class: Metabolism > Lipid metabolism

## Modules complete in this genome
- beta-Oxidation, acyl-CoA synthesis (M00086)
- beta-Oxidation (M00087)

## Related pathways
- Citrate cycle (TCA cycle); Fatty acid biosynthesis; Glycerolipid metabolism; Glyoxylate and dicarboxylate metabolism; Butanoate metabolism
